Chorismate biosynthesis in Pandoraea nosoerga

Class: Metabolic intermediate biosynthesis. Proteins placed by automatic annotation (unreviewed entries).

Sub-pathway: chorismate from D-erythrose 4-phosphate and phosphoenolpyruvate
Step 1 of 7: 3-deoxy-7-phosphoheptulonate synthase (EC 2.5.1.54). Genes: PNO31109_03410 (A0A5E4WQT6)
  D-erythrose 4-phosphate + phosphoenolpyruvate + H2O = 7-phospho-2-dehydro-3-deoxy-D-arabino-heptonate + phosphate [RHEA:14717]
Step 2 of 7: 3-dehydroquinate synthase (EC 4.2.3.4). Genes: aroB (PNO31109_02733, A0A5E4VLI4)
  7-phospho-2-dehydro-3-deoxy-D-arabino-heptonate = 3-dehydroquinate + phosphate [RHEA:21968]
Step 3 of 7: 3-dehydroquinate dehydratase (EC 4.2.1.10). Genes: aroQ (PNO31109_01353, A0A5E4TCQ1), aroQ (PNO31109_04011, A0A5E4XPA4)
  3-dehydroquinate = 3-dehydroshikimate + H2O [RHEA:21096]
Step 4 of 7: shikimate dehydrogenase (NADP(+)) (EC 1.1.1.25). Genes: aroE (PNO31109_01345, A0A5E4TCB0)
  shikimate + NADP(+) = 3-dehydroshikimate + NADPH + H(+) [RHEA:17737]
Step 5 of 7: shikimate kinase (EC 2.7.1.71). Genes: aroK (PNO31109_00801, A0A5E4SKJ9), aroK (PNO31109_01795, A0A5E4U5L7), aroK (PNO31109_02732, A0A5E4VMH3)
  shikimate + ATP = 3-phosphoshikimate + ADP + H(+) [RHEA:13121]
Step 6 of 7: 3-phosphoshikimate 1-carboxyvinyltransferase (EC 2.5.1.19). Genes: aroA (PNO31109_03357, A0A5E4WLD4)
  3-phosphoshikimate + phosphoenolpyruvate = 5-O-(1-carboxyvinyl)-3-phosphoshikimate + phosphate [RHEA:21256]
Step 7 of 7: chorismate synthase (EC 4.2.3.5). Genes: aroC (PNO31109_02429, A0A5E4V483)
  5-O-(1-carboxyvinyl)-3-phosphoshikimate = chorismate + phosphate [RHEA:21020]
